Organism: Sinorhizobium saheli. Proteins placed by automatic annotation (unreviewed entries).

Sub-pathway: phosphatidylethanolamine from CDP-diacylglycerol
Step 2 of 2: phosphatidylserine decarboxylase (EC 4.1.1.65). Genes: psd (ATB98_17195, A0A178YCU9)
  a 1,2-diacyl-sn-glycero-3-phospho-L-serine + H(+) = a 1,2-diacyl-sn-glycero-3-phosphoethanolamine + CO2 [RHEA:20828]

Pathway: phosphatidylethanolamine biosynthesis (phospholipid metabolism) in Sinorhizobium saheli.
